A KEGG organism pathway
Organism: Halomicrobium mukohataei (Prokaryotes > Archaea > Methanobacteriota > Halomicrobium)
Derived from the reference map by orthology, which does not show that the pathway is active here.

Reaction sequence 1 (genes listed for only part of it)
(1) GTP => 2,5-Diamino-6-(5-phospho-D-ribosylamino)pyrimidin-4(3H)-one. Reaction R00425. No gene is listed for this step.
(2) 2,5-Diamino-6-(5-phospho-D-ribosylamino)pyrimidin-4(3H)-one => 2,5-Diamino-6-(5-phospho-D-ribitylamino)pyrimidin-4(3H)-one. 2,5-Diamino-6-(5-phospho-D-ribosylamino)pyrimidin-4(3H)-one + NADH + H+ <=> 2,5-Diamino-6-(5-phospho-D-ribitylamino)pyrimidin-4(3H)-one + NAD+ (R09375, EC 1.1.1.302). Catalysed by 2,5-diamino-6-(ribosylamino)-4(3H)-pyrimidinone 5'-phosphate reductase: Hmuk_2416. Alternatively: 2,5-Diamino-6-(5-phospho-D-ribosylamino)pyrimidin-4(3H)-one + NADPH + H+ <=> 2,5-Diamino-6-(5-phospho-D-ribitylamino)pyrimidin-4(3H)-one + NADP+ (R09376, EC 1.1.1.302). Catalysed by 2,5-diamino-6-(ribosylamino)-4(3H)-pyrimidinone 5'-phosphate reductase: Hmuk_2416.
(3) 2,5-Diamino-6-(5-phospho-D-ribitylamino)pyrimidin-4(3H)-one => 5-Amino-6-(5'-phospho-D-ribitylamino)uracil. Reaction R09377. No gene is listed for this step.
(4) 5-Amino-6-(5'-phospho-D-ribitylamino)uracil => 5-Amino-6-(1-D-ribitylamino)uracil. Reaction R07280. No gene is listed for this step.
(5) New starting compound: D-Ribulose 5-phosphate => L-3,4-Dihydroxybutan-2-one 4-phosphate. D-Ribulose 5-phosphate <=> L-3,4-Dihydroxybutan-2-one 4-phosphate + Formate (R07281, EC 4.1.99.12). Catalysed by 3,4-dihydroxy 2-butanone 4-phosphate synthase: Hmuk_1111.
(6) 5-Amino-6-(1-D-ribitylamino)uracil + L-3,4-Dihydroxybutan-2-one 4-phosphate => 6,7-Dimethyl-8-(D-ribityl)lumazine. 5-Amino-6-(1-D-ribitylamino)uracil + L-3,4-Dihydroxybutan-2-one 4-phosphate <=> 6,7-Dimethyl-8-(D-ribityl)lumazine + 2 H2O + Orthophosphate (R04457, EC 2.5.1.78). Catalysed by 6,7-dimethyl-8-ribityllumazine synthase: Hmuk_1912.
(7) 6,7-Dimethyl-8-(D-ribityl)lumazine => Riboflavin. 2 6,7-Dimethyl-8-(D-ribityl)lumazine <=> Riboflavin + 5-Amino-6-(1-D-ribitylamino)uracil (R00066, EC 2.5.1.9). Catalysed by riboflavin synthase: Hmuk_0553.
(8) Riboflavin => FMN. Reaction R00549. No gene is listed for this step.
(9) FMN => FAD. ATP + FMN <=> Diphosphate + FAD (R00161, EC 2.7.7.2). Catalysed by FAD synthetase: Hmuk_1909.

Further reactions
- GTP => 2-Amino-5-formylamino-6-(5-phospho-D-ribosylamino)pyrimidin-4(3H)-one. GTP + 3 H2O <=> 2-Amino-5-formylamino-6-(5-phospho-D-ribosylamino)pyrimidin-4(3H)-one + 2 Orthophosphate (R07306, EC 3.5.4.29). Catalysed by GTP cyclohydrolase IIa: Hmuk_2633.
- Riboflavin => FMN. CTP + Riboflavin <=> CDP + FMN (R08574, EC 2.7.1.161). Catalysed by riboflavin kinase, archaea type: Hmuk_1112.
- Dimethylallyl diphosphate => Dimethylallyl phosphate. Dimethylallyl diphosphate + H2O <=> Dimethylallyl phosphate + Orthophosphate (R12896, EC 3.6.1.-). Catalysed by ADP-ribose diphosphatase: Hmuk_0603, Hmuk_0604, Hmuk_1444.

This pathway is Riboflavin metabolism - Halomicrobium mukohataei.
KEGG pathway hmu00740
Class: Metabolism > Metabolism of cofactors and vitamins
